A KEGG organism pathway
Organism: Desulfovibrio aminophilus (Prokaryotes > Bacteria > Thermodesulfobacteriota > Desulfovibrio)
Derived from the reference map by orthology, which does not show that the pathway is active here.
Only part of this genome's gene assignments is listed here.

[Reactions]
- Ubiquinone + NADH + H+ => Ubiquinol + NAD+. Ubiquinone + NADH + H+ + 4 H+ <=> Ubiquinol + NAD+ + 4 H+ (R11945, EC 7.1.1.2). Catalysed by NADH-quinone oxidoreductase subunit H: nuoH (ACEB74_05250).

[Other genes on the map]
- atpA (ACEB74_12135): F-type H+/Na+-transporting ATPase subunit alpha [K02111; EC 7.1.2.2, 7.2.2.1]
- atpD (ACEB74_12125): F-type H+/Na+-transporting ATPase subunit beta [K02112; EC 7.1.2.2, 7.2.2.1]

Name of this pathway: Oxidative phosphorylation - Desulfovibrio aminophilus
KEGG pathway dami00190
Class: Metabolism > Energy metabolism

[Modules complete in this genome]
- F-type ATPase, prokaryotes and chloroplasts (M00157)
